Lysine degradation - Thiocapsa sp. M50B4
KEGG pathway thim00310
Organism: Thiocapsa sp. M50B4 (Prokaryotes > Bacteria > other Gammaproteobacteria > Thiocapsa)
The steps and any description are KEGG's general ones. This genome's genes are matched to them by orthology.
Class: Metabolism > Amino acid metabolism

[Reactions]
* 5-Oxopentanoate <=> Glutarate. 5-Oxopentanoate + NAD+ + H2O <=> Glutarate + NADH + H+ (R02401, EC 1.2.1.20). Catalysed by succinate-semialdehyde dehydrogenase / glutarate-semialdehyde dehydrogenase: KFB96_21325.
* Acetoacetyl-CoA => Acetyl-CoA. 2 Acetyl-CoA <=> CoA + Acetoacetyl-CoA (R00238, EC 2.3.1.9). Catalysed by acetyl-CoA C-acetyltransferase: KFB96_18375.
* [Dihydrolipoyllysine-residue succinyltransferase] S-glutaryldihydrolipoyllysine => Glutaryl-CoA. Glutaryl-CoA + Enzyme N6-(dihydrolipoyl)lysine <=> CoA + [Dihydrolipoyllysine-residue succinyltransferase] S-glutaryldihydrolipoyllysine (R02571, EC 2.3.1.61). Catalysed by 2-oxoglutarate dehydrogenase E2 component (dihydrolipoamide succinyltransferase): odhB (KFB96_23775).
* Enzyme N6-(dihydrolipoyl)lysine => Enzyme N6-(lipoyl)lysine. Enzyme N6-(dihydrolipoyl)lysine + NAD+ <=> Enzyme N6-(lipoyl)lysine + NADH + H+ (R07618, EC 1.8.1.4). Catalysed by dihydrolipoyl dehydrogenase: lpdA (KFB96_00925).
